Transport, Inner Membrane in Pseudomonas fulva 12 X (part 1 of 2)
Subsystem of EMBL GEMs Pseudomonas fulva 12 X, a genome-scale metabolic model of Pseudomonas fulva 12 X. It holds 176 reactions and 142 genes.
The model file names no subsystems; reactions are grouped by the subsystem or pathway that their identifiers have in BiGG, VMH, KEGG or MetaCyc, so a group may be only a fragment of its pathway.

1. 1,2 diacylglycerol transport via flipping (periplasm to cytoplasm, n-C16:1) (12DGR161tipp)
   1,2-Diacyl-sn-glycerol (dihexadec-9-enoyl, n-C16:1) [periplasm] -> 1,2-Diacyl-sn-glycerol (dihexadec-9-enoyl, n-C16:1) [cytosol]

2. 1,2 diacylglycerol transport via flipping (periplasm to cytoplasm, n-C18:1) (12DGR181tipp)
   1,2-Diacyl-sn-glycerol (dioctadec-11-enoyl, n-C18:1) [periplasm] -> 1,2-Diacyl-sn-glycerol (dioctadec-11-enoyl, n-C18:1) [cytosol]

3. 2-Acyl-sn-glycero-3-phosphoethanolamine (n-C14:0) transporter via facilitated diffusion (periplasm) (2AGPE140tipp)
   2-Acyl-sn-glycero-3-phosphoethanolamine (n-C14:0) [periplasm] -> 2-Acyl-sn-glycero-3-phosphoethanolamine (n-C14:0) [cytosol]

4. 2-Acyl-sn-glycero-3-phosphoethanolamine (n-C14:1) transporter via facilitated diffusion (periplasm) (2AGPE141tipp)
   2-Acyl-sn-glycero-3-phosphoethanolamine (n-C14:1) [periplasm] -> 2-Acyl-sn-glycero-3-phosphoethanolamine (n-C14:1) [cytosol]

5. 2-Acyl-sn-glycero-3-phosphoethanolamine (n-C16:0) transporter via facilitated diffusion (periplasm) (2AGPE160tipp)
   2-Acyl-sn-glycero-3-phosphoethanolamine (n-C16:0) [periplasm] -> 2-Acyl-sn-glycero-3-phosphoethanolamine (n-C16:0) [cytosol]

6. 2-Acyl-sn-glycero-3-phosphoethanolamine (n-C16:1) transporter via facilitated diffusion (periplasm) (2AGPE161tipp)
   2-Acyl-sn-glycero-3-phosphoethanolamine (n-C16:1) [periplasm] -> 2-Acyl-sn-glycero-3-phosphoethanolamine (n-C16:1) [cytosol]

7. 2-Acyl-sn-glycero-3-phosphoethanolamine (n-C18:0) transporter via facilitated diffusion (periplasm) (2AGPE180tipp)
   2-Acyl-sn-glycero-3-phosphoethanolamine (n-C18:0) [periplasm] -> 2-Acyl-sn-glycero-3-phosphoethanolamine (n-C18:0) [cytosol]

8. 2-Acyl-sn-glycero-3-phosphoethanolamine (n-C18:1) transporter via facilitated diffusion (periplasm) (2AGPE181tipp)
   2-Acyl-sn-glycero-3-phosphoethanolamine (n-C18:1) [periplasm] -> 2-Acyl-sn-glycero-3-phosphoethanolamine (n-C18:1) [cytosol]

9. 2-Acyl-sn-glycero-3-phosphoglycerol (n-C14:0) transporter via facilitated diffusion (periplasm) (2AGPG140tipp)
   2-Acyl-sn-glycero-3-phosphoglycerol (n-C14:0) [periplasm] -> 2-Acyl-sn-glycero-3-phosphoglycerol (n-C14:0) [cytosol]

10. 2DHGLCNkt tpp (2DHGLCNkt_tpp)
   H+ [periplasm] + 2-Dehydro-D-gluconate [periplasm] -> H+ [cytosol] + 2-Dehydro-D-gluconate [cytosol]

11. 3,4DHBZ1t LPAREN pp RPAREN (3_4DHBZ1t_pp)
   H+ [periplasm] + 3,4-Dihydroxybenzoate [periplasm] <-> H+ [cytosol] + 3,4-Dihydroxybenzoate [cytosol]
   Genes: WP_013791151.1

12. DHCINM transport via diffusion   periplasm (34DHCINMtpp)
   3,4-Dihydroxy-trans-cinnamate [periplasm] <-> 3,4-Dihydroxy-trans-cinnamate [cytosol]

13. 3OXOADPt LPAREN pp RPAREN (3OXOADPt_pp)
   H+ [periplasm] + 3-Oxoadipate [periplasm] <-> H+ [cytosol] + 3-Oxoadipate [cytosol]
   Genes: WP_013791140.1

14. 4-aminobutyrate transport in via proton symport (periplasm) (ABUTt2pp)
   4-Aminobutanoate [periplasm] + H+ [periplasm] -> 4-Aminobutanoate [cytosol] + H+ [cytosol]
   Genes: WP_013792849.1

15. Acetoacetate transport via proton symport  (periplasm) (ACACt2pp)
   Acetoacetate [periplasm] + H+ [periplasm] <-> Acetoacetate [cytosol] + H+ [cytosol]
   Genes: WP_013790586.1

16. Cisaconitate transport periplasm (ACONCtupp)
   Cis-Aconitate [periplasm] -> Cis-Aconitate [cytosol]

17. Acetate reversible transport via proton symport (periplasm) (ACt2rpp)
   Acetate [periplasm] + H+ [periplasm] <-> Acetate [cytosol] + H+ [cytosol]
   Genes: WP_013792023.1

18. Na+/Acetate symport (periplasm) (ACt4pp)
   Acetate [periplasm] + Sodium [periplasm] <-> Acetate [cytosol] + Sodium [cytosol]
   Genes: WP_013792066.1

19. Adenine transport via proton symport (reversible) (periplasm) (ADEt2rpp)
   Adenine [periplasm] + H+ [periplasm] <-> Adenine [cytosol] + H+ [cytosol]
   Genes: WP_013789638.1 or WP_085983444.1

20. 2-oxoglutarate reversible transport via symport (periplasm) (AKGt2rpp)
   2-Oxoglutarate [periplasm] + H+ [periplasm] <-> 2-Oxoglutarate [cytosol] + H+ [cytosol]
   Genes: WP_013789238.1

21. D-alanyl-D-alanine (DalaDala) transport via ABC system (periplasm) (ALAALAabcpp)
   ATP [cytosol] + H2O [cytosol] + D-Alanyl-D-alanine [periplasm] -> ADP [cytosol] + D-Alanyl-D-alanine [cytosol] + H+ [cytosol] + Phosphate [cytosol]
   Genes: (WP_013791350.1 and WP_013792800.1 and WP_013792803.1 and WP_013792804.1 and WP_013792805.1) or (WP_013792800.1 and WP_013792802.1 and WP_013792803.1 and WP_013792804.1 and WP_013792805.1)

22. L-alanine transport in via sodium symport (periplasm) (ALAt4pp)
   L-Alanine [periplasm] + Sodium [periplasm] -> L-Alanine [cytosol] + Sodium [cytosol]
   Genes: WP_013793473.1

23. Arsenite efflux via ATP hydrolysis (periplasm) (ASO3t8pp), EC 3.6.3.16
   Arsenite [cytosol] + ATP [cytosol] + H2O [cytosol] -> ADP [cytosol] + H+ [cytosol] + Phosphate [cytosol] + Arsenite [periplasm]
   Genes: WP_013790367.1

24. Arsenate reversible transport via symport (periplasm) (ASO4rt2rpp)
   H+ [periplasm] + Arsenate [periplasm] <-> Arsenate [cytosol] + H+ [cytosol]

25. L-aspartate transport via ABC system (periplasm) (ASPabcpp), EC 3.6.3.21
   ATP [cytosol] + H2O [cytosol] + L-Aspartate [periplasm] -> ADP [cytosol] + L-Aspartate [cytosol] + H+ [cytosol] + Phosphate [cytosol]
   Genes: (WP_013790173.1 and WP_013790174.1 and WP_013790175.1 and WP_013790176.1) or (WP_013793458.1 and WP_013793459.1 and WP_013793460.1 and WP_013793461.1)

26. Aspartate transport via proton symport (2 H) (periplasm) (ASPt2_2pp)
   L-Aspartate [periplasm] + 2 H+ [periplasm] -> L-Aspartate [cytosol] + 2 H+ [cytosol]
   Genes: WP_013790811.1 or WP_013792023.1

27. Butanol transport via proton symport (periplasm) (BTOHt2rpp)
   H+ [periplasm] + Butanol [periplasm] <-> H+ [cytosol] + Butanol [cytosol]

28. Butanesulfonate transport via ABC system (periplasm) (BUTSO3abcpp)
   ATP [cytosol] + H2O [cytosol] + Butanesulfonate [periplasm] -> ADP [cytosol] + Butanesulfonate [cytosol] + H+ [cytosol] + Phosphate [cytosol]
   Genes: (WP_013789357.1 and WP_013789358.1 and WP_085983445.1) or (WP_013791556.1 and WP_013792357.1 and WP_013792359.1) or (WP_013791556.1 and WP_013792357.1 and WP_013792815.1)

29. Butyrate transport via proton symport, reversible (periplasm) (BUTt2rpp)
   Butyrate (n-C4:0) [periplasm] + H+ [periplasm] <-> Butyrate (n-C4:0) [cytosol] + H+ [cytosol]
   Genes: WP_013790586.1

30. Benzaldehyde transport in via proton symport (periplasm) (BZALt2pp)
   H+ [periplasm] + Benzaldehyde [periplasm] -> H+ [cytosol] + Benzaldehyde [cytosol]

31. Benzoate transport in via proton symport (periplasm) (BZt1pp)
   H+ [periplasm] + Benzoate [periplasm] -> H+ [cytosol] + Benzoate [cytosol]
   Genes: WP_013791129.1 or WP_013792023.1

32. L-Cysteinylglycine (Cys-Gly) transport via ABC system (periplasm) (CGLYabcpp)
   ATP [cytosol] + H2O [cytosol] + Cys-Gly [periplasm] -> ADP [cytosol] + Cys-Gly [cytosol] + H+ [cytosol] + Phosphate [cytosol]
   Genes: (WP_013791350.1 and WP_013792800.1 and WP_013792803.1 and WP_013792804.1 and WP_013792805.1) or (WP_013792800.1 and WP_013792802.1 and WP_013792803.1 and WP_013792804.1 and WP_013792805.1)

33. Choline transport via ABC system (periplasm) (CHLabcpp)
   ATP [cytosol] + H2O [cytosol] + Choline [periplasm] -> ADP [cytosol] + Choline [cytosol] + H+ [cytosol] + Phosphate [cytosol]
   Genes: (WP_013789806.1 and WP_013789807.1 and WP_013789809.1) or (WP_013789807.1 and WP_013789808.1 and WP_013789809.1)

34. Choline transport via proton symport (periplasm) (CHLt2pp)
   Choline [periplasm] + H+ [periplasm] -> Choline [cytosol] + H+ [cytosol]
   Genes: WP_013789497.1

35. CITt kt (CITt_kt)
   Citrate [periplasm] + H+ [periplasm] -> Citrate [cytosol] + H+ [cytosol]
   Genes: WP_013790812.1 or WP_013792581.1

36. CO2 transporter via diffusion (periplasm) (CO2tpp)
   CO2 [periplasm] <-> CO2 [cytosol]
   Genes: none (spontaneous)

37. Conyferyl alcohol transport via diffusion   periplasm (CONFRLtpp)
   Coniferol [periplasm] <-> Coniferol [cytosol]

38. L-carnitine transport via ABC system (periplasm) (CRNabcpp)
   ATP [cytosol] + H2O [cytosol] + L-Carnitine [periplasm] -> ADP [cytosol] + L-Carnitine [cytosol] + H+ [cytosol] + Phosphate [cytosol]
   Genes: (WP_013789806.1 and WP_013789807.1 and WP_013789809.1) or (WP_013789807.1 and WP_013789808.1 and WP_013789809.1) or (WP_013790218.1 and WP_013790219.1 and WP_013793322.1)

39. L-carnitine outward transport (H+ antiport) (CRNt2rpp)
   L-Carnitine [periplasm] + H+ [periplasm] <-> L-Carnitine [cytosol] + H+ [cytosol]
   Genes: WP_013790766.1 or WP_013793499.1

40. D-carnitine transport via ABC system (periplasm) (CRNDabcpp)
   ATP [cytosol] + H2O [cytosol] + D-Carnitine [periplasm] -> ADP [cytosol] + D-Carnitine [cytosol] + H+ [cytosol] + Phosphate [cytosol]
   Genes: WP_013790218.1 and WP_013790219.1 and WP_013793322.1

41. D-carnitine outward transport (H+ antiport) (CRNDt2rpp)
   D-Carnitine [periplasm] + H+ [periplasm] <-> D-Carnitine [cytosol] + H+ [cytosol]
   Genes: WP_013790766.1 or WP_013793499.1

42. Cytosine transport in via proton symport (periplasm) (CSNt2pp)
   Cytosine [periplasm] + H+ [periplasm] -> Cytosine [cytosol] + H+ [cytosol]
   Genes: WP_013790673.1

43. Crotonobetaine transport via ABC system (periplasm) (CTBTabcpp)
   ATP [cytosol] + H2O [cytosol] + Crotonobetaine [periplasm] -> ADP [cytosol] + Crotonobetaine [cytosol] + H+ [cytosol] + Phosphate [cytosol]
   Genes: WP_013790218.1 and WP_013790219.1 and WP_013793322.1

44. Cronobetaine outward transport (H+ antiport) (CTBTt2rpp)
   Crotonobetaine [periplasm] + H+ [periplasm] <-> Crotonobetaine [cytosol] + H+ [cytosol]
   Genes: WP_013790766.1 or WP_013793499.1

45. D-alanine transport in via proton symport (periplasm) (DALAt2pp)
   D-Alanine [periplasm] + H+ [periplasm] -> D-Alanine [cytosol] + H+ [cytosol]

46. D-lactate transport via proton symport (periplasm) (D_LACt2pp)
   H+ [periplasm] + D-Lactate [periplasm] <-> H+ [cytosol] + D-Lactate [cytosol]
   Genes: WP_013792032.1 or WP_013792695.1

47. Ethanesulfonate transport via ABC system (periplasm) (ETHSO3abcpp)
   ATP [cytosol] + H2O [cytosol] + Ethanesulfonate [periplasm] -> ADP [cytosol] + Ethanesulfonate [cytosol] + H+ [cytosol] + Phosphate [cytosol]
   Genes: (WP_013789357.1 and WP_013789358.1 and WP_085983445.1) or (WP_013791556.1 and WP_013792357.1 and WP_013792359.1) or (WP_013791556.1 and WP_013792357.1 and WP_013792815.1) or (WP_013793203.1 and WP_013793204.1 and WP_013793206.1)

48. Ethanol reversible transport via diffusion (periplasm) (ETOHtrpp)
   Ethanol [periplasm] <-> Ethanol [cytosol]
   Genes: none (spontaneous)

49. Fatty-acid--CoA ligase (isobutanoate transport via vectoral Co-A coupling) (FACOAL40It2pp)
   ATP [cytosol] + CoA [cytosol] + H+ [periplasm] + Isobutyrate [periplasm] -> AMP [cytosol] + H+ [cytosol] + Diphosphate [cytosol] + Isobutyryl-CoA [cytosol]

50. Iron (II) transport via ABC system (GTP) (periplasm) (FE2Gabcpp)
   GTP [cytosol] + H2O [cytosol] + Fe2+ [periplasm] -> Fe2+ [cytosol] + GDP [cytosol] + H+ [cytosol] + Phosphate [cytosol]
   Genes: WP_013793182.1

51. Iron (III) transport via ABC system (GTP) (periplasm) (FE3Gabcpp)
   GTP [cytosol] + H2O [cytosol] + Fe3+ [periplasm] -> Fe3+ [cytosol] + GDP [cytosol] + H+ [cytosol] + Phosphate [cytosol]
   Genes: WP_013793182.1

52. Fumarate transport via proton symport (2 H) (periplasm) (FUMt2_2pp)
   Fumarate [periplasm] + 2 H+ [periplasm] -> Fumarate [cytosol] + 2 H+ [cytosol]
   Genes: WP_013790811.1 or WP_013792023.1

53. D-galactonate transport via proton symport (periplasm) (GALCTNt2pp)
   D-Galactonate [periplasm] + H+ [periplasm] -> D-Galactonate [cytosol] + H+ [cytosol]
   Genes: WP_013791307.1

54. D-galactarte transport via proton symport, reversible (periplasm) (GALCTt2rpp)
   D-Galactarate [periplasm] + H+ [periplasm] <-> D-Galactarate [cytosol] + H+ [cytosol]
   Genes: WP_013790105.1 or WP_013790345.1

55. D-galacturonate transport via proton symport, reversible (periplasm) (GALURt2rpp)
   D-Galacturonate [periplasm] + H+ [periplasm] <-> D-Galacturonate [cytosol] + H+ [cytosol]
   Genes: WP_013792288.1 or WP_013792794.1

56. D-glucose transport via ABC system (periplasm) (GLCabcpp), EC 3.6.3.17
   ATP [cytosol] + H2O [cytosol] + D-Glucose [periplasm] -> ADP [cytosol] + D-Glucose [cytosol] + H+ [cytosol] + Phosphate [cytosol]
   Genes: WP_013791165.1 and WP_013791166.1 and WP_013791167.1 and WP_013791168.1

57. D-gluconate transport via proton symport, reversible (periplasm) (GLCNt2rpp)
   D-Gluconate [periplasm] + H+ [periplasm] <-> D-Gluconate [cytosol] + H+ [cytosol]
   Genes: WP_013791459.1 or WP_013792422.1

58. D-glucarate transport via proton symport, reversible (periplasm) (GLCRt2rpp)
   D-Glucarate [periplasm] + H+ [periplasm] <-> D-Glucarate [cytosol] + H+ [cytosol]
   Genes: WP_013790105.1 or WP_013790345.1

59. D-glucuronate transport via proton symport, reversible (periplasm) (GLCURt2rpp)
   D-Glucuronate [periplasm] + H+ [periplasm] <-> D-Glucuronate [cytosol] + H+ [cytosol]
   Genes: WP_013792288.1 or WP_013792794.1

60. L-glutamate transport via ABC system (periplasm) (GLUabcpp), EC 3.6.3.21
   ATP [cytosol] + H2O [cytosol] + L-Glutamate [periplasm] -> ADP [cytosol] + L-Glutamate [cytosol] + H+ [cytosol] + Phosphate [cytosol]
   Genes: (WP_013790173.1 and WP_013790174.1 and WP_013790175.1 and WP_013790176.1) or (WP_013793458.1 and WP_013793459.1 and WP_013793460.1 and WP_013793461.1)

61. Glyceraldehyde facilitated diffusion (periplasm) (GLYALDtpp)
   D-Glyceraldehyde [periplasm] <-> D-Glyceraldehyde [cytosol]
   Genes: WP_013792311.1

62. Glycine betaine transport via ABC system (periplasm) (GLYBabcpp)
   ATP [cytosol] + H2O [cytosol] + Glycine betaine [periplasm] -> ADP [cytosol] + Glycine betaine [cytosol] + H+ [cytosol] + Phosphate [cytosol]
   Genes: (WP_013789806.1 and WP_013789807.1 and WP_013789809.1) or (WP_013789807.1 and WP_013789808.1 and WP_013789809.1)

63. Glycine betaine transport via proton symport (periplasm) (GLYBt2pp)
   Glycine betaine [periplasm] + H+ [periplasm] -> Glycine betaine [cytosol] + H+ [cytosol]
   Genes: WP_013793499.1

64. Glycerol-3-phosphate : phosphate antiporter (periplasm) (GLYC3Pt6pp)
   Phosphate [cytosol] + Glycerol 3-phosphate [periplasm] -> Glycerol 3-phosphate [cytosol] + Phosphate [periplasm]
   Genes: WP_013792151.1

65. D-glycerate transport via proton symport, reversible (periplasm) (GLYCAt2rpp)
   (R)-Glycerate [periplasm] + H+ [periplasm] <-> (R)-Glycerate [cytosol] + H+ [cytosol]
   Genes: WP_013790105.1 or WP_013790345.1

66. Glycolate transport via proton symport, reversible (periplasm) (GLYCLTt2rpp)
   Glycolate [periplasm] + H+ [periplasm] <-> Glycolate [cytosol] + H+ [cytosol]
   Genes: WP_013792032.1 or WP_013792695.1

67. Glycolate transport via sodium symport (periplasm) (GLYCLTt4pp)
   Glycolate [periplasm] + Sodium [periplasm] -> Glycolate [cytosol] + Sodium [cytosol]
   Genes: WP_013792066.1

68. Glycerol transport via channel (periplasm) (GLYCtpp)
   Glycerol [cytosol] <-> Glycerol [periplasm]
   Genes: WP_013792311.1 (can also be spontaneous)

69. Glycine transport in via sodium symport (periplasm) (GLYt4pp)
   Glycine [periplasm] + Sodium [periplasm] -> Glycine [cytosol] + Sodium [cytosol]
   Genes: WP_013793473.1

70. Glutathione export via ABC system (cytoplasm to periplasm) (GTHRDabc2pp)
   ATP [cytosol] + Reduced glutathione [cytosol] + H2O [cytosol] -> ADP [cytosol] + H+ [cytosol] + Phosphate [cytosol] + Reduced glutathione [periplasm]

71. Guanine transport in via proton symport (periplasm) (GUAt2pp)
   Guanine [periplasm] + H+ [periplasm] -> Guanine [cytosol] + H+ [cytosol]
   Genes: WP_085983444.1

72. H2O transport via diffusion (periplasm) (H2Otpp)
   H2O [periplasm] <-> H2O [cytosol]
   Genes: none (spontaneous)

73. H2s transport (periplasm) (H2St1pp)
   Hydrogen sulfide [cytosol] -> Hydrogen sulfide [periplasm]
   Genes: none (spontaneous)

74. Hydrogen transport diffusion (periplasm) (H2tpp)
   H2 [periplasm] <-> H2 [cytosol]
   Genes: none (spontaneous)

75. 3-hydroxycinnamic acid transport via proton symport, reversible (periplasm) (HCINNMt2rpp)
   3-hydroxycinnamic acid [periplasm] + H+ [periplasm] <-> 3-hydroxycinnamic acid [cytosol] + H+ [cytosol]
   Genes: WP_013793124.1

76. Hexanoate transport via proton symport, reversible (periplasm) (HEXt2rpp)
   H+ [periplasm] + Hexanoate (n-C6:0) [periplasm] <-> H+ [cytosol] + Hexanoate (n-C6:0) [cytosol]
   Genes: WP_013790586.1

77. L-histidine transport via ABC system (periplasm) (HISabcpp), EC 3.6.3.21
   ATP [cytosol] + H2O [cytosol] + L-Histidine [periplasm] -> ADP [cytosol] + H+ [cytosol] + L-Histidine [cytosol] + Phosphate [cytosol]
   Genes: (WP_013789906.1 and WP_013789907.1) or (WP_013790173.1 and WP_013790174.1 and WP_013790175.1 and WP_013790176.1)

78. 3-(3-hydroxyphenyl)propionate transport via proton symport, reversible (periplasm) (HPPPNt2rpp)
   3-(3-hydroxy-phenyl)propionate [periplasm] + H+ [periplasm] <-> 3-(3-hydroxy-phenyl)propionate [cytosol] + H+ [cytosol]
   Genes: WP_013793124.1

79. ICITt kt (ICITt_kt)
   H+ [periplasm] + Isocitrate [periplasm] <-> H+ [cytosol] + Isocitrate [cytosol]
   Genes: WP_013790812.1 or WP_013792581.1

80. L-isoleucine transport via ABC system (periplasm) (ILEabcpp)
   ATP [cytosol] + H2O [cytosol] + L-Isoleucine [periplasm] -> ADP [cytosol] + H+ [cytosol] + L-Isoleucine [cytosol] + Phosphate [cytosol]
   Genes: (WP_013790173.1 and WP_013790174.1 and WP_013790175.1 and WP_013790176.1) or (WP_013789875.1 and WP_013789876.1 and WP_013789877.1 and WP_013789878.1 and WP_013789879.1) or (WP_013792295.1 and WP_013792296.1 and WP_013792297.1 and WP_013792298.1 and WP_013792299.1)

81. L-isoleucine reversible transport via proton symport (periplasm) (ILEt2rpp)
   H+ [periplasm] + L-Isoleucine [periplasm] <-> H+ [cytosol] + L-Isoleucine [cytosol]
   Genes: WP_013791581.1

82. Inosine transport in via proton symport (periplasm) (INSt2pp)
   H+ [periplasm] + Inosine [periplasm] <-> H+ [cytosol] + Inosine [cytosol]

83. Isethionate transport via ABC system (periplasm) (ISETACabcpp)
   ATP [cytosol] + H2O [cytosol] + Isethionic acid [periplasm] -> ADP [cytosol] + H+ [cytosol] + Isethionic acid [cytosol] + Phosphate [cytosol]
   Genes: (WP_013789357.1 and WP_013789358.1 and WP_085983445.1) or (WP_013791556.1 and WP_013792357.1 and WP_013792359.1) or (WP_013791556.1 and WP_013792357.1 and WP_013792815.1) or (WP_013793203.1 and WP_013793204.1 and WP_013793206.1)

84. KDO(2)-lipid IV A transport via ABC system (periplasm) (K2L4Aabcpp)
   ATP [cytosol] + H2O [cytosol] + KDO(2)-lipid IV(A) [cytosol] -> ADP [cytosol] + H+ [cytosol] + Phosphate [cytosol] + KDO(2)-lipid IV(A) [periplasm]
   Genes: WP_013791157.1 or WP_013792090.1 or WP_013792350.1

85. L-leucine transport via ABC system (periplasm) (LEUabcpp)
   ATP [cytosol] + H2O [cytosol] + L-Leucine [periplasm] -> ADP [cytosol] + H+ [cytosol] + L-Leucine [cytosol] + Phosphate [cytosol]
   Genes: (WP_013790173.1 and WP_013790174.1 and WP_013790175.1 and WP_013790176.1) or (WP_013789875.1 and WP_013789876.1 and WP_013789877.1 and WP_013789878.1 and WP_013789879.1) or (WP_013792295.1 and WP_013792296.1 and WP_013792297.1 and WP_013792298.1 and WP_013792299.1)

86. L-leucine reversible transport via proton symport (periplasm) (LEUt2rpp)
   H+ [periplasm] + L-Leucine [periplasm] <-> H+ [cytosol] + L-Leucine [cytosol]
   Genes: WP_013791581.1

87. L-lactate reversible transport via proton symport (periplasm) (L_LACt2rpp)
   H+ [periplasm] + L-Lactate [periplasm] <-> H+ [cytosol] + L-Lactate [cytosol]
   Genes: WP_013792032.1 or WP_013792695.1

88. Malate transport via proton symport (2 H) (periplasm) (MALt2_2pp)
   2 H+ [periplasm] + L-Malate [periplasm] -> 2 H+ [cytosol] + L-Malate [cytosol]
   Genes: WP_013790811.1 or WP_013792023.1

89. Maltose transport via ABC system (periplasm) (MALTabcpp), EC 3.6.3.19
   ATP [cytosol] + H2O [cytosol] + Maltose [periplasm] -> ADP [cytosol] + H+ [cytosol] + Maltose [cytosol] + Phosphate [cytosol]

90. Maltohexaose transport via ABC system (periplasm) (MALTHXabcpp)
   ATP [cytosol] + H2O [cytosol] + Maltohexaose [periplasm] -> ADP [cytosol] + H+ [cytosol] + Maltohexaose [cytosol] + Phosphate [cytosol]

91. Methanol reversible transport via diffusion (periplasm) (MEOHtrpp)
   Methanol [periplasm] <-> Methanol [cytosol]
   Genes: none (spontaneous)

92. L-methionine transport via ABC system (periplasm) (METabcpp)
   ATP [cytosol] + H2O [cytosol] + L-Methionine [periplasm] -> ADP [cytosol] + H+ [cytosol] + L-Methionine [cytosol] + Phosphate [cytosol]
   Genes: (WP_013793396.1 and WP_041706385.1) or (WP_013793396.1 and WP_013793398.1 and WP_041706385.1) or (WP_013790173.1 and WP_013790174.1 and WP_013790175.1 and WP_013790176.1)

93. Methanesulfonate transport via ABC system (periplasm) (MSO3abcpp)
   ATP [cytosol] + H2O [cytosol] + Methanesulfonate [periplasm] -> ADP [cytosol] + H+ [cytosol] + Methanesulfonate [cytosol] + Phosphate [cytosol]
   Genes: (WP_013789357.1 and WP_013789358.1 and WP_085983445.1) or (WP_013791556.1 and WP_013792357.1 and WP_013792359.1) or (WP_013791556.1 and WP_013792357.1 and WP_013792815.1) or (WP_013793203.1 and WP_013793204.1 and WP_013793206.1)

94. Ammonium transport out via K+ antiport (periplasm) (NH4t4pp)
   Potassium [cytosol] + Ammonium [periplasm] -> Ammonium [cytosol] + Potassium [periplasm]
   Genes: WP_013790967.1

95. Nitrate transport via ABC system (periplasm) (NO3abcpp), EC 3.6.3.26
   ATP [cytosol] + H2O [cytosol] + Nitrate [periplasm] -> ADP [cytosol] + H+ [cytosol] + Nitrate [cytosol] + Phosphate [cytosol]
   Genes: WP_013792444.1 and WP_013792446.1

96. Oxaloacetate transport via proton symport 2 H  periplasm (OAAt2_2pp)
   2 H+ [periplasm] + Oxaloacetate [periplasm] -> 2 H+ [cytosol] + Oxaloacetate [cytosol]
   Genes: WP_013790811.1